Riboflavin biosynthesis in Actinomyces glycerinitolerans

Class: Cofactor biosynthesis. Proteins placed by automatic annotation (unreviewed entries).

Sub-pathway: 2-hydroxy-3-oxobutyl phosphate from D-ribulose 5-phosphate
Step 1 of 1: 3,4-dihydroxy-2-butanone-4-phosphate synthase (EC 4.1.99.12); GTP cyclohydrolase II (EC 3.5.4.25). Genes: ribBA (ACGLYG10_0779, A0A1M4RX82)
  D-ribulose 5-phosphate = (2S)-2-hydroxy-3-oxobutyl phosphate + formate + H(+) [RHEA:18457]
  GTP + 4 H2O = 2,5-diamino-6-hydroxy-4-(5-phosphoribosylamino)-pyrimidine + formate + 2 phosphate + 3 H(+) [RHEA:23704]

Sub-pathway: 5-amino-6-(D-ribitylamino)uracil from GTP
Step 2 of 4: diaminohydroxyphosphoribosylaminopyrimidine deaminase (EC 3.5.4.26); 5-amino-6-(5-phosphoribosylamino)uracil reductase (EC 1.1.1.193). Genes: ACGLYG10_0781 (A0A1M4RX67)
  2,5-diamino-6-hydroxy-4-(5-phosphoribosylamino)-pyrimidine + H2O + H(+) = 5-amino-6-(5-phospho-D-ribosylamino)uracil + NH4(+) [RHEA:21868]
  5-amino-6-(5-phospho-D-ribitylamino)uracil + NADP(+) = 5-amino-6-(5-phospho-D-ribosylamino)uracil + NADPH + H(+) [RHEA:17845]

Sub-pathway: riboflavin from 2-hydroxy-3-oxobutyl phosphate and 5-amino-6-(D-ribitylamino)uracil
Step 1 of 2: 6,7-dimethyl-8-ribityllumazine synthase (EC 2.5.1.78). Genes: ribH (ACGLYG10_0778, A0A1M4RX84)
  (2S)-2-hydroxy-3-oxobutyl phosphate + 5-amino-6-(D-ribitylamino)uracil = 6,7-dimethyl-8-(1-D-ribityl)lumazine + phosphate + 2 H2O + H(+) [RHEA:26152]
